One subsystem of EMBL GEMs Cellulomonas gilvus ATCC 13127, a genome-scale metabolic model of Cellulomonas gilvus ATCC 13127: 6 reactions and 4 genes.
The model file names no subsystems; reactions are grouped by the subsystem or pathway that their identifiers have in BiGG, VMH, KEGG or MetaCyc, so a group may be only a fragment of its pathway.

reaction | equation | compartment | EC | gene rule | PMID
Alpha-glucuronidase, de-branching xylan | H2O + Xylan (4 backbone units, 1 glcur side chain) <=> D-Glucuronate + Xylotetraose | cytosol | - | - | -
Exo-xylosidase | 3 H2O + Xylotetraose <=> 4 D-Xylose | cytosol | - | WP_013883703.1 or WP_013884413.1 | -
Exo-xylosidase | 2 H2O + Xylotriose <=> 3 D-Xylose | cytosol | - | WP_013883703.1 or WP_013884413.1 | -
Exo-xylosidase | H2O + Xylobiose <=> 2 D-Xylose | cytosol | - | WP_013883703.1 or WP_013884413.1 | -
Xylanase (endo-acting) (extracellular) | H2O + Xylan (12 backbone units, 3 glcur side chain) => Xylan (4 backbone units, 1 glcur side chain) + Xylan (8 backbone units, 2 glcur side chain) | extracellular space | - | WP_013883078.1 or WP_013884420.1 | -
Xylanase (endo-acting) (extracellular) | H2O + Xylan (8 backbone units, 2 glcur side chain) => 2 Xylan (4 backbone units, 1 glcur side chain) | extracellular space | - | WP_013883078.1 or WP_013884420.1 | -

Genes: WP_013883078.1, WP_013884420.1, WP_013883703.1, WP_013884413.1

Subsystem: Xylan Metabolism